Organism: Peribacillus deserti. Proteins placed by automatic annotation (unreviewed entries).

Sub-pathway: L-alanine and anthranilate from L-kynurenine
Step 1 of 1: kynureninase (EC 3.7.1.3). Genes: kynU (CUU66_20015, A0A2N5M1K3)
  L-kynurenine + H2O = anthranilate + L-alanine + H(+) [RHEA:16813]
  3-hydroxy-L-kynurenine + H2O = 3-hydroxyanthranilate + L-alanine + H(+) [RHEA:25143]

Pathway: L-kynurenine degradation (amino-acid degradation) in Peribacillus deserti.
